One subsystem of AGORA2 Klebsiella pneumoniae ERR2221116, a genome-scale metabolic model of Klebsiella pneumoniae ERR2221116, version 2.01: 9 reactions and 11 genes.
Reactions are grouped by the subsystem they have in other AGORA2 strains.

reaction | equation | compartment | EC | gene rule | PMID
Acetyl Coenzyme A C-Acetyltransferase | 2 Acetyl-CoA ⇌ Acetoacetyl-CoA + CoA | cytoplasm | 2.3.1.9 | ERR2221116.contigs.RAST.CDS.3675 or ERR2221116.contigs.RAST.CDS.1651 or ERR2221116.contigs.RAST.CDS.4705 or ERR2221116.contigs.RAST.CDS.3978 or ERR2221116.contigs.RAST.CDS.255 or ERR2221116.contigs.RAST.CDS.1230 or ERR2221116.contigs.RAST.CDS.255 or ERR2221116.contigs.RAST.CDS.3978 or ERR2221116.contigs.RAST.CDS.4705 or ERR2221116.contigs.RAST.CDS.1651 or ERR2221116.contigs.RAST.CDS.3675 | -
anthranilate synthase | chorismate + L-glutamine → anthranilate + L-glutamate + H+ + Pyruvate | cytoplasm | 4.1.3.27 | ERR2221116.contigs.RAST.CDS.2292 and ERR2221116.contigs.RAST.CDS.2293 | -
anthranilate phosphoribosyltransferase | anthranilate + 5-Phospho-alpha-D-ribose 1-diphosphate → Diphosphate + N-(5-Phospho-D-ribosyl)anthranilate | cytoplasm | 2.4.2.18 | ERR2221116.contigs.RAST.CDS.2293 | -
phosphoribosylanthranilate isomerase | N-(5-Phospho-D-ribosyl)anthranilate ⇌ 1-(2-Carboxyphenylamino)-1-deoxy-D-ribulose 5-phosphate | cytoplasm | 5.3.1.24 | ERR2221116.contigs.RAST.CDS.2294 | -
indole-3-glycerol-phosphate synthase | 1-(2-Carboxyphenylamino)-1-deoxy-D-ribulose 5-phosphate + H+ → C-(3-Indolyl)-glycerol 3-phosphate + CO2 + H2O | cytoplasm | 4.1.1.48 | ERR2221116.contigs.RAST.CDS.2294 | -
tryptophan synthase (indoleglycerol phosphate) | C-(3-Indolyl)-glycerol 3-phosphate + L-serine → Glyceraldehyde 3-phosphate + H2O + L-tryptophan | cytoplasm | 4.2.1.20 | ERR2221116.contigs.RAST.CDS.2296 and ERR2221116.contigs.RAST.CDS.2295 | -
(1S,2R)-1-C-(indol-3-yl)glycerol 3-phosphate | C-(3-Indolyl)-glycerol 3-phosphate ⇌ Glyceraldehyde 3-phosphate + Indole | cytoplasm | 4.2.1.20 | ERR2221116.contigs.RAST.CDS.2295 and ERR2221116.contigs.RAST.CDS.2296 | -
tryptophan synthase (indole) | Indole + L-serine → H2O + L-tryptophan | cytoplasm | 4.2.1.122, 4.2.1.20 | ERR2221116.contigs.RAST.CDS.2295 and ERR2221116.contigs.RAST.CDS.2296 | -
anthranilate synthase 2 | chorismate + Ammonium → anthranilate + H2O + H+ + Pyruvate | cytoplasm | 4.1.3.27 | ERR2221116.contigs.RAST.CDS.2292 and ERR2221116.contigs.RAST.CDS.2293 | -

Subsystem: Tryptophan metabolism